Histidine metabolism in Thermoanaerobacter wiegelii Rt8 B1
Subsystem of EMBL GEMs Thermoanaerobacter wiegelii Rt8 B1, a genome-scale metabolic model of Thermoanaerobacter wiegelii Rt8 B1. It holds 12 reactions and 13 genes.
The model file names no subsystems; reactions are grouped by the subsystem or pathway that their identifiers have in BiGG, VMH, KEGG or MetaCyc, so a group may be only a fragment of its pathway.

1. 1-(5-phosphoribosyl)-5-[(5-phosphoribosylamino)methylideneamino)imidazole-4-carboxamide isomerase, EC 5.3.1.16
   1-(5-Phosphoribosyl)-5-[(5-phosphoribosylamino)methylideneamino]imidazole-4-carboxamide <=> 5-[(5-phospho-1-deoxyribulos-1-ylamino)methylideneamino]-1-(5-phosphoribosyl)imidazole-4-carboxamide  (cytosol)
   Genes: WP_014063339.1

2. Imidazole-glycerol-3-phosphate synthase, EC 4.1.3.-
   L-Glutamine + 5-[(5-phospho-1-deoxyribulos-1-ylamino)methylideneamino]-1-(5-phosphoribosyl)imidazole-4-carboxamide => 5-Amino-1-(5-Phospho-D-ribosyl)imidazole-4-carboxamide + D-erythro-1-(Imidazol-4-yl)glycerol 3-phosphate + L-Glutamate + H+  (cytosol)
   Genes: WP_014063338.1 or (WP_014063338.1 and WP_014063340.1)

3. Imidazoleglycerol-phosphate dehydratase, EC 4.2.1.19
   D-erythro-1-(Imidazol-4-yl)glycerol 3-phosphate => H2O + 3-(Imidazol-4-yl)-2-oxopropyl phosphate  (cytosol)
   Genes: WP_014063341.1

4. Histidinol-phosphate transaminase, EC 2.6.1.9
   L-Glutamate + 3-(Imidazol-4-yl)-2-oxopropyl phosphate => 2-Oxoglutarate + L-Histidinol phosphate  (cytosol)
   Genes: WP_014063342.1

5. Histidinol-phosphatase, EC 3.1.3.15
   H2O + L-Histidinol phosphate => L-Histidinol + Phosphate  (cytosol)
   Genes: WP_014063220.1

6. Histidinol dehydrogenase, EC 1.1.1.23
   H2O + L-Histidinol + 2 NAD+ => 3 H+ + L-Histidine + 2 NADH  (cytosol)
   Genes: WP_014063343.1

7. Histidase r, EC 4.3.1.3
   L-Histidine => Ammonium + Urocanate  (cytosol)
   Genes: WP_003870294.1

8. Urocanase, EC 4.2.1.49
   H2O + Urocanate => 4-Imidazolone-5-propanoate  (cytosol)
   Genes: WP_014062316.1

9. Imidazolonepropionase, EC 3.5.2.7
   H2O + 4-Imidazolone-5-propanoate => H+ + N-Formimidoyl-L-glutamate  (cytosol)
   Genes: WP_014062318.1

10. Phosphoribosylpyrophosphate synthetase, EC 2.7.6.1
   ATP + Alpha-D-Ribose 5-phosphate <=> AMP + H+ + 5-Phospho-alpha-D-ribose 1-diphosphate  (cytosol)
   Genes: WP_014062360.1 or WP_014063692.1

11. ATP phosphoribosyltransferase, EC 2.4.2.17
   ATP + 5-Phospho-alpha-D-ribose 1-diphosphate => Diphosphate + 1-(5-Phosphoribosyl)-ATP  (cytosol)

12. Phosphoribosyl-ATP pyrophosphatase, EC 3.6.1.31
   H2O + 1-(5-Phosphoribosyl)-ATP => H+ + Diphosphate + 1-(5-Phosphoribosyl)-AMP  (cytosol)
   Genes: WP_014063337.1